MapMan bin: RNA processing > mRNA sequestration > mRNA endoribonuclease (G3BP)
Species: Daucus carota
Database: MapMan bin assignment (PLAZA 5.0)
Identifier: 16.8.1
Parent bin: RNA processing > mRNA sequestration

Genes assigned to this bin (12):
DCAR_000520 DCAR_004169 DCAR_004691 DCAR_008108 DCAR_011038 DCAR_011564 DCAR_012588 DCAR_012673 DCAR_018518 DCAR_018635 DCAR_023167 DCAR_027349
